MapMan bin: Solute transport > carrier-mediated transport > MFS superfamily > anion transporter (NRT1/PTR)
Species: Triticum dicoccoides
Database: MapMan bin assignment (PLAZA 5.0)
Identifier: 24.2.2.9
Parent bin: Solute transport > carrier-mediated transport > MFS superfamily

Genes assigned to this bin (223):
LOC119294859, LOC119268574, LOC119295216, LOC119341587, TRIDC1AG031800, LOC119366922, LOC119366923, TRIDC1AG038540, TRIDC4AG064460, LOC119354743, LOC119293785, TRIDC2BG050400, TRIDC5AG038760, LOC119337692, TRIDC1AG029980, TRIDC3BG066730, LOC119307277, TRIDC2BG033470, TRIDC1AG003320, LOC119356354, LOC119269745, LOC119314343, LOC119333354, LOC119299278, TRIDC7BG016590,
TRIDC5AG005810, TRIDC7AG026010, TRIDC3BG045680, TRIDC7AG005640, LOC119334686, LOC119269751, TRIDC7AG057430, TRIDC1AG040150, LOC119303863, LOC119306966, LOC119320899, TRIDC6BG048170, TRIDC2AG080640, TRIDC5AG069090, TRIDC3BG009060, LOC119353865, TRIDC7AG053160, TRIDC3AG006580, TRIDC2BG053930, LOC119361075, LOC119320910, TRIDC2BG000770, TRIDC5AG025530, LOC119317655, LOC119291076,
TRIDC7AG053180, TRIDC4AG043990, LOC119270034, TRIDC5BG040860, LOC119288693, TRIDC7AG057580, LOC119281228, LOC119269746, LOC119274635, LOC119317478, TRIDC3AG044050, TRIDC6AG041210, TRIDC4AG064500, LOC119308199, TRIDC5BG058870, TRIDC7AG070580, TRIDC2BG090200, LOC119315524, TRIDC3BG061560, LOC119326030, LOC119351843, LOC119279652, LOC119335177, TRIDC3AG006530, TRIDC5BG026700,
LOC119285050, LOC119277831, TRIDC5AG059350, TRIDC3BG061440, TRIDC3AG055920, LOC119366600, TRIDC1BG004170, TRIDC2AG050720, TRIDC3AG069840, LOC119272070, TRIDC4AG064430, LOC119327814, TRIDC4AG064480, TRIDC6BG050270, TRIDC7BG045810, TRIDC6BG048070, TRIDC3AG040540, TRIDC7BG049870, TRIDC6BG050280, LOC119274826, TRIDC4AG064470, TRIDC6AG041200, LOC119325392, TRIDC4BG008860, LOC119365012,
TRIDC4BG056890, TRIDC2AG081370, TRIDC7AG011190, TRIDC7BG057940, LOC119366557, TRIDC2AG000760, TRIDC7AG042110, LOC119358714, TRIDC7AG053170, TRIDC5AG007510, TRIDC1AG030000, LOC119268582, LOC119291077, TRIDC5AG025540, TRIDC2AG004850, LOC119317524, LOC119294362, LOC119277758, LOC119286554, TRIDC7BG003100, TRIDC2BG088890, LOC119350503, LOC119337876, TRIDC5AG077130, TRIDC3BG061400,
TRIDC2AG080690, TRIDC2BG053890, TRIDC6AG041220, TRIDC5BG026690, TRIDC1AG031790, TRIDC2AG080680, TRIDC2AG080650, TRIDC5BG009960, LOC119364751, TRIDC3BG061420, TRIDC1BG035490, TRIDC7BG045850, TRIDC6AG055190, TRIDC7AG005630, TRIDC3AG025810, TRIDC7AG005650, LOC119365528, TRIDC1BG028430, LOC119326630, LOC119345212, TRIDC2BG090210, TRIDC4AG064440, TRIDC6AG041120, TRIDC2BG067700, TRIDC1BG037220,
TRIDC4AG057700, LOC119291074, TRIDC2AG047900, TRIDC2BG088850, LOC119292214, TRIDC7BG050010, TRIDC5AG025520, LOC119287061, TRIDC1AG040170, LOC119292248, TRIDC2AG050690, TRIDC5AG008560, LOC119325987, TRIDC5AG069680, TRIDC5AG069110, LOC119345232, LOC119355229, TRIDC3BG062640, LOC119279171, LOC119279440, LOC119286858, TRIDC6BG064580, LOC119267016, LOC119332489, TRIDC4AG060660,
TRIDC7AG057600, LOC119345223, LOC119303136, TRIDC1BG037210, LOC119315918, TRIDC4BG004570, TRIDC5AG076160, LOC119298737, TRIDC3AG054820, LOC119364750, LOC119285048, TRIDC3BG061410, TRIDC2BG088870, TRIDC2AG080670, TRIDC3BG061430, TRIDC4AG044110, LOC119356353, LOC119338373, TRIDC5BG063580, LOC119363874, LOC119277757, TRIDC1BG043740, LOC119327520, LOC119364356, LOC119343478,
LOC119355583, LOC119335399, TRIDC3AG044040, TRIDC5BG074530, TRIDC5BG006450, LOC119352661, TRIDC7BG045820, LOC119367531, TRIDC3BG009070, TRIDC3AG054830, TRIDC3AG054940, LOC119331712, LOC119269750, TRIDC7AG051030, TRIDC7BG033230, LOC119338379, TRIDC2AG080700, TRIDC7BG050030, TRIDC3BG050010, TRIDC3BG061540, LOC119279117, TRIDC5BG074580, LOC119304072
